A KEGG organism pathway
Organism: Burkholderia savannae (Prokaryotes > Bacteria > Betaproteobacteria > Burkholderia)
Derived from the reference map by orthology, which does not show that the pathway is active here.

Interactions and regulation (reference wiring, genes placed by orthology):
* Key: -> activation, -| inhibition, => induced expression, =| repressed expression, --- binding, -+- dissociation, ..> indirect effect, -/- lost interaction, ... state change.
* WS86_01455 [cheA] -> WS86_01450 [cheY]/WS86_01485 [cheY]; WS86_01480 [cheB] (phosphorylation)
* WS86_01480 [cheB] -> WS86_20890 [mcp] group (WS86_20890 [mcp], WS86_09510 [mcp], WS86_10850 [mcp], WS86_16545 [mcp], WS86_22410 [mcp], WS86_24940 [mcp], WS86_01325 [mcp], WS86_17455 [tsr], WS86_19850 [tsr], WS86_23395 [tsr], WS86_01465 [tsr], WS86_10035 [tsr]); WS86_15480 [aer]/WS86_20180 [aer] (demethylation, inhibition)
* WS86_15480 [aer]/WS86_20180 [aer] -> the complex of WS86_01460 [cheW]/WS86_09505 [cheW] + WS86_01455 [cheA]
* WS86_20890 [mcp] group -> the complex of WS86_01460 [cheW]/WS86_09505 [cheW] + WS86_01455 [cheA]
* WS86_01450 [cheY]/WS86_01485 [cheY] ..> the complex of WS86_00665 [fliN] + fliM + fliG
* WS86_01450 [cheY]/WS86_01485 [cheY] -+- WS86_18620 [cheC]
* WS86_18620 [cheC] --- WS86_01475 [cheD]
* WS86_01475 [cheD] -> WS86_20890 [mcp] group; WS86_15480 [aer]/WS86_20180 [aer]
* the complex of WS86_00665 [fliN] + fliM + fliG ..> the complex of WS86_01440 [motA] + WS86_01445 [motB]
* WS86_01470 [cheR] -> WS86_20890 [mcp] group; WS86_15480 [aer]/WS86_20180 [aer] (methylation, inhibition)
* WS86_01490 [cheZ] -| WS86_01450 [cheY]/WS86_01485 [cheY] (dephosphorylation)
* WS86_00665 [fliN] -| WS86_01450 [cheY]/WS86_01485 [cheY] (dephosphorylation)
* D-Ribose -> WS86_23820 [rbsB] group (WS86_23820 [rbsB], WS86_29870 [rbsB], WS86_09850 [rbsB], WS86_10060 [rbsB])
* Dipeptide -> WS86_17010 [dppA]/WS86_17960 [dppA]
* Serine -> WS86_17455 [tsr] group (WS86_17455 [tsr], WS86_19850 [tsr], WS86_23395 [tsr], WS86_01465 [tsr], WS86_10035 [tsr])
* WS86_17455 [tsr] group -> the complex of WS86_01460 [cheW]/WS86_09505 [cheW] + WS86_01455 [cheA]

Genes:
* WS86_20890: chemotaxis protein [K03406]
* WS86_09510: chemotaxis protein [K03406]
* WS86_10850: chemotaxis protein [K03406]
* WS86_16545: hypothetical protein [K03406]
* WS86_22410: chemotaxis protein [K03406]
* WS86_24940: hypothetical protein [K03406]
* WS86_01325: chemotaxis protein [K03406]
* WS86_17455: chemotaxis protein [K05874]
* WS86_19850: chemotaxis protein [K05874]
* WS86_23395: hypothetical protein [K05874]
* WS86_01465: chemotaxis protein [K05874]
* WS86_10035: hypothetical protein [K05874]
* WS86_15480: chemotaxis protein [K03776]
* WS86_20180: aerotaxis receptor Aer [K03776]
* WS86_23820: sugar ABC transporter substrate-binding protein [K10439]
* WS86_29870: ABC transporter [K10439]
* WS86_09850: LacI family transcriptional regulator [K10439]
* WS86_10060: LacI family transcriptional regulator [K10439]
* WS86_17010: peptide ABC transporter substrate-binding protein [K12368]
* WS86_17960: peptide ABC transporter substrate-binding protein [K12368]
* WS86_01455: chemotaxis protein CheA [K03407; EC 2.7.13.3]
* WS86_01460: chemotaxis protein CheW [K03408]
* WS86_09505: chemotaxis protein CheW [K03408]
* WS86_01450: two-component system response regulator [K03413]
* WS86_01485: two-component system response regulator [K03413]
* WS86_18620: chemotaxis protein [K03410]
* WS86_01490: protein phosphatase CheZ [K03414]
* WS86_01480: chemotaxis response regulator protein-glutamate methylesterase [K03412; EC 3.1.1.61, 3.5.1.44]
* WS86_01475: chemotaxis protein CheD [K03411; EC 3.5.1.44]
* WS86_01470: chemotaxis protein CheR [K00575; EC 2.1.1.80]
* fliG (WS86_18060): flagellar motor switch protein G [K02410]
* fliM (WS86_00670): flagellar motor switch protein FliM [K02416]
* WS86_00665: flagellar motor switch protein FliN [K02417]
* WS86_01440: flagellar motor stator protein MotA [K02556]
* WS86_01445: flagellar motor protein MotB [K02557]

The pathway described above: Bacterial chemotaxis - Burkholderia savannae
KEGG pathway bsav02030
Class: Cellular Processes > Cell motility
